Lanosterol biosynthesis in Vigna unguiculata

Class: Terpene metabolism. Proteins placed by automatic annotation (unreviewed entries).

Sub-pathway: lanosterol from farnesyl diphosphate
Step 1 of 3: squalene synthase (EC 2.5.1.21). Genes: DEO72_LG3g3174 (A0A4D6LKM3)
  2 (2E,6E)-farnesyl diphosphate + NADPH + H(+) = squalene + 2 diphosphate + NADP(+) [RHEA:32295]
  2 (2E,6E)-farnesyl diphosphate + NADH + H(+) = squalene + 2 diphosphate + NAD(+) [RHEA:32299]
Step 2 of 3: squalene monooxygenase (EC 1.14.14.17). Genes: DEO72_LG1g252 (A0A4D6KPV0), DEO72_LG1g3016 (A0A4D6KU56), DEO72_LG2g4575 (A0A4D6L740), DEO72_LG6g386 (A0A4D6M5A8), DEO72_LG7g348 (A0A4D6MFH0), DEO72_LG10g1277 (A0A4D6NB06), DEO72_LG11g3450 (A0A4D6NUQ4)
  squalene + reduced [NADPH--hemoprotein reductase] + O2 = (S)-2,3-epoxysqualene + oxidized [NADPH--hemoprotein reductase] + H2O + H(+) [RHEA:25282]
